Cell cycle organisation > organelle division
Coffea canephora, MapMan bin assignment (PLAZA 5.0)

Identifier: 13.6
Parent bin: Cell cycle organisation
Child terms with annotated genes: Cell cycle organisation > organelle division > plastid division (23); Cell cycle organisation > organelle division > mitochondrion and peroxisome division (12)

Cell cycle organisation > organelle division > plastid division (23):
- Cc01_g16220
- Cc01_g16230
- Cc01_g19500
- Cc02_g01930
- Cc02_g02390
- Cc02_g02400
- Cc02_g16880
- Cc02_g16890
- Cc02_g18020
- Cc02_g21860
- Cc04_g06820
- Cc04_g08460
- Cc04_g12430
- Cc05_g11210
- Cc06_g00650
- Cc06_g05700
- Cc07_g08820
- Cc08_g14820
- Cc09_g09460
- Cc10_g00320
- Cc10_g02070
- Cc11_g03340
- Cc11_g12470

Cell cycle organisation > organelle division > mitochondrion and peroxisome division (12):
- Cc01_g05680
- Cc01_g08870
- Cc02_g04310
- Cc02_g20790
- Cc02_g37280
- Cc04_g06420
- Cc04_g10960
- Cc05_g09420
- Cc06_g06180
- Cc06_g18780
- Cc08_g06690
- Cc10_g03250
